Pathway: Benzoate degradation - Pseudomonas tolaasii
KEGG pathway ptol00362
Organism: Pseudomonas tolaasii (Prokaryotes > Bacteria > other Gammaproteobacteria > Pseudomonas)
The steps and any description are KEGG's general ones. This genome's genes are matched to them by orthology.
Only part of this genome's gene assignments is listed here.
Class: Metabolism > Xenobiotics biodegradation and metabolism

[Catechol ortho-cleavage, catechol => 3-oxoadipate (module M00568, complete in this genome)]
Step 1: Catechol => cis,cis-Muconate. Catechol + Oxygen <=> cis,cis-Muconate (R00817, EC 1.13.11.1). Catalysed by catechol 1,2-dioxygenase: catA (I7845_24425).
Step 2: cis,cis-Muconate <=> (S)-5-Oxo-2,5-dihydrofuran-2-acetate. Reaction R06989.
Step 3: (S)-5-Oxo-2,5-dihydrofuran-2-acetate <=> 2-Oxo-2,3-dihydrofuran-5-acetate (R06990, EC 5.3.3.4). Catalysed by muconolactone D-isomerase: catC (I7845_24430).
Step 4: 2-Oxo-2,3-dihydrofuran-5-acetate => 3-Oxoadipate. 2-Oxo-2,3-dihydrofuran-5-acetate + H2O <=> 3-Oxoadipate (R02991, EC 3.1.1.24). Catalysed by 3-oxoadipate enol-lactonase: I7845_20990.

[Further reactions]
- Cyclohexane-1-carboxylate => trans-4-Hydroxycyclohexanecarboxylate. Cyclohexane-1-carboxylate + 2 Reduced ferredoxin + Oxygen + 2 H+ <=> trans-4-Hydroxycyclohexanecarboxylate + 2 Oxidized ferredoxin + H2O (R13327, EC 1.14.15.40). Catalysed by ferredoxin, 2Fe-2S: fdx (I7845_23865).
- 3-Oxoadipyl-CoA => Succinyl-CoA + Acetyl-CoA. Succinyl-CoA + Acetyl-CoA <=> CoA + 3-Oxoadipyl-CoA (R00829, EC 2.3.1.16, 2.3.1.174). Catalysed by acetyl-CoA acyltransferase: I7845_19950; 3-oxoadipyl-CoA thiolase: pcaF (I7845_06805).
- 3,4-Dihydroxybenzoate => 3-Carboxy-cis,cis-muconate. 3,4-Dihydroxybenzoate + Oxygen <=> 3-Carboxy-cis,cis-muconate (R01631, EC 1.13.11.3). Catalysed by protocatechuate 3,4-dioxygenase, alpha subunit: pcaG (I7845_06815); protocatechuate 3,4-dioxygenase, beta subunit: pcaH (I7845_06810).
- 3-Carboxy-cis,cis-muconate => 2-Carboxy-2,5-dihydro-5-oxofuran-2-acetate. 2-Carboxy-2,5-dihydro-5-oxofuran-2-acetate <=> 3-Carboxy-cis,cis-muconate (R03307, EC 5.5.1.2). Catalysed by 3-carboxy-cis,cis-muconate cycloisomerase: I7845_06825, I7845_16575.
- 2-Carboxy-2,5-dihydro-5-oxofuran-2-acetate <=> 2-Oxo-2,3-dihydrofuran-5-acetate. 2-Carboxy-2,5-dihydro-5-oxofuran-2-acetate <=> 2-Oxo-2,3-dihydrofuran-5-acetate + CO2 (R03470, EC 4.1.1.44). Catalysed by 4-carboxymuconolactone decarboxylase: I7845_04425, pcaC (I7845_06835).
- 4-Hydroxybenzoate <=> 3,4-Dihydroxybenzoate. 4-Hydroxybenzoate + Oxygen + NADPH + H+ <=> 3,4-Dihydroxybenzoate + NADP+ + H2O (R01298, EC 1.14.13.2). Catalysed by p-hydroxybenzoate 3-monooxygenase: pobA (I7845_07450).
- 4-Hydroxybenzoyl-CoA => 4-Hydroxybenzoate. 4-Hydroxybenzoyl-CoA + H2O <=> 4-Hydroxybenzoate + CoA (R01301, EC 3.1.2.23). Catalysed by 4-hydroxybenzoyl-CoA thioesterase: ybgC (I7845_23055).
- 3-Hydroxypimeloyl-CoA => 3-Oxopimeloyl-CoA. 3-Hydroxypimeloyl-CoA + NAD+ <=> 3-Oxopimeloyl-CoA + NADH + H+ (R05305, EC 1.1.1.35). Catalysed by 3-hydroxyacyl-CoA dehydrogenase / enoyl-CoA hydratase / 3-hydroxybutyryl-CoA epimerase: I7845_21720; 3-hydroxyacyl-CoA dehydrogenase / enoyl-CoA hydratase / 3-hydroxybutyryl-CoA epimerase / enoyl-CoA isomerase: fadB (I7845_07670).
- 3-Oxopimeloyl-CoA => Glutaryl-CoA. 3-Oxopimeloyl-CoA + CoA <=> Glutaryl-CoA + Acetyl-CoA (R05586, EC 2.3.1.16). Catalysed by acetyl-CoA acyltransferase: I7845_19950.
- Crotonoyl-CoA => (S)-3-Hydroxybutanoyl-CoA. (S)-3-Hydroxybutanoyl-CoA <=> Crotonoyl-CoA + H2O (R03026, EC 4.2.1.17). Catalysed by enoyl-CoA hydratase: I7845_14200; 3-hydroxyacyl-CoA dehydrogenase / enoyl-CoA hydratase / 3-hydroxybutyryl-CoA epimerase: I7845_21720; 3-hydroxyacyl-CoA dehydrogenase / enoyl-CoA hydratase / 3-hydroxybutyryl-CoA epimerase / enoyl-CoA isomerase: fadB.
- Acetoacetyl-CoA => Acetyl-CoA. 2 Acetyl-CoA <=> CoA + Acetoacetyl-CoA (R00238, EC 2.3.1.16, 2.3.1.9). Catalysed by acetyl-CoA C-acetyltransferase: I7845_03360, I7845_10415, I7845_12710, I7845_14210, I7845_16345, I7845_21725; acetyl-CoA acyltransferase: I7845_19950.

[Modules complete in this genome]
- Catechol ortho-cleavage, catechol => 3-oxoadipate (M00568)
